One subsystem of EMBL GEMs Hoyosella subflava DQS3 9A1, a genome-scale metabolic model of Hoyosella subflava DQS3 9A1: 3 reactions and 5 genes.
The model file names no subsystems; reactions are grouped by the subsystem or pathway that their identifiers have in BiGG, VMH, KEGG or MetaCyc, so a group may be only a fragment of its pathway.

1. Betaine-aldehyde dehydrogenase, EC 1.2.1.8
   Betaine aldehyde + H2O + NAD+ → Glycine betaine + 2 H+ + NADH  (cytosol)
   Genes: WP_013807266.1 or WP_013807309.1 or WP_013807803.1

2. Glycine-cleavage complex, EC 1.4.4.2
   Glycine + H+ + Lipoylprotein → CO2 + S Aminomethyldihydrolipoylprotein  (cytosol)
   Genes: WP_013807929.1

3. SER AL, EC 4.3.1.19
   L-Serine → H+ + Pyruvate + Ammonia  (cytosol)
   Genes: WP_083826618.1

Subsystem: Glycine, serine and threonine metabolism